# Quorum sensing - Streptantibioticus cattleyicolor NRRL 8057 = DSM 46488
KEGG pathway scy02024
Organism: Streptantibioticus cattleyicolor NRRL 8057 = DSM 46488 (Prokaryotes > Bacteria > Actinomycetota > Streptantibioticus)
Projected from a reference pathway through KEGG orthologs, so not all of it need apply to this organism.
Class: Cellular Processes > Cellular community - prokaryotes

Quorum sensing (QS) is a regulatory system that allows bacteria to share information about cell density and adjust gene expression accordingly. All QS bacteria produce and release chemical signal molecules called autoinducers (AIs) that increase in concentration as a function of cell density. The most commonly studied AIs belong to one of the following three categories: acylated homoserine lactones, also referred to as AI-1, used by Gram-negative bacteria; peptide signals, used by Gram-positive bacteria; and AI-2, used by both Gram-negative and Gram-positive bacteria. QS can be divided into at least 4 steps: production of AIs by the bacterial cell; release of AIs, either actively or passively, into the surrounding environment; recognition of AIs by specific receptors; and leading to changes in gene regulation once they exceed a threshold concentration. The processes controlled by QS include virulence, competence, conjugation, antibiotic production, motility, sporulation, and biofilm formation.

## Genes
  SCATT_11630: anthranilate synthase component I [K01657; EC 4.1.3.27]
  SCATT_12360: 2-dehydro-3-deoxyphosphoheptonate aldolase [K01626; EC 2.5.1.54]
  SCATT_54870: phospho-2-dehydro-3-deoxyheptonate aldolase [K01626; EC 2.5.1.54]
  SCATT_12460: putative anthranilate synthase [K13063; EC 2.6.1.86]
  SCATT_46390: two-component system response regulator for high-affinity potassium transport system [K07667]
  SCATT_p11640: putative glutamate decarboxylase [K01580; EC 4.1.1.15]
  SCATT_p09580: ABC transporter binding protein [K02055]
  SCATT_p09560: ABC transporter permease protein [K02053]
  SCATT_p09570: ABC transporter permease protein [K02054]
  SCATT_p09600: ABC transporter ATP-binding protein [K02052]
  SCATT_23740: lipoprotein [K01999]
  SCATT_55520: ABC transporter, substrate binding protein [K01999]
  SCATT_07590: acyl-CoA synthetase [K01897; EC 6.2.1.3]
  SCATT_08990: acyl-CoA synthetase, long chain-fatty acid:CoA ligase [K01897; EC 6.2.1.3]
  SCATT_12590: putative long chain fatty acid:CoA ligase [K01897; EC 6.2.1.3]
  SCATT_16050: putative long chain fatty acid:CoA ligase [K01897; EC 6.2.1.3]
  SCATT_34540: AMP-dependent synthetase and ligase [K01897; EC 6.2.1.3]
  SCATT_49050: acyl-CoA synthetase [K01897; EC 6.2.1.3]
  SCATT_28710: cyclic nucleotide-binding domain-containing protein [K10914]
  SCATT_29480: transcriptional regulator [K10914]
  SCATT_54800: toxA protein [K20331; EC 2.1.1.349]
  SCATT_p01000: ToxA protein [K20331; EC 2.1.1.349]
  SCATT_53690: riboflavin biosynthesis protein RibD [K11752; EC 3.5.4.26, 1.1.1.193]
  SCATT_39550: peptide transport system secreted peptide-binding protein [K15580]
  SCATT_39560: oligopeptide ABC transporter substrate-binding protein [K15581]
  SCATT_39570: oligopeptide ABC transporter integral membrane protein [K15582]
  SCATT_39580: peptide transport system ATP-binding protein [K15583]
  SCATT_39590: putative peptide ABC transporter ATP-binding protein [K10823]
  SCATT_39470: extracellular solute-binding protein family 5 [K02035]
  SCATT_39630: ABC transporter protein [K02035]
  SCATT_40160: ABC transporter solute-binding protein [K02035]
  SCATT_51500: solute binding transport lipoprotein [K02035]
  SCATT_51550: lipoprotein oligopeptide binding protein [K02035]
  SCATT_p03120: peptide-binding transport protein [K02035]
  SCATT_p16440: putative ABC transporter solute binding component [K02035]
  SCATT_39620: BldKC, ABC transport system integral membrane protein [K02033]
  SCATT_40180: ABC transporter system integral membrane protein [K02033]
  SCATT_51510: putative ABC-type dipeptide/oligopeptide transport systems, permease component [K02033]
  SCATT_p03130: peptide ABC transporter integral membrane protein [K02033]
  SCATT_39640: ABC transporter integral membrane protein [K02034]
  SCATT_40170: ABC transporter system integral membrane protein [K02034]
  SCATT_51520: binding-protein-dependent transport systems inner membrane component [K02034]
  SCATT_p03140: oligopeptide ABC transporter integral membrane protein [K02034]
  SCATT_p16470: oligopeptide/dipeptide ABC transporter, ATPase subunit [K02031, K02034]
  SCATT_39610: BldKD putative oligopeptide ABC transporter subunit [K02031]
  SCATT_40190: ABC transporter ATP-binding protein [K02031, K02032]
  SCATT_51530: oligopeptide/dipeptide ABC transporter, ATPase subunit [K02031]
  SCATT_p03150: oligopeptide ABC transporter ATP-binding protein [K02031, K02032]
  SCATT_39600: peptide transport system ATP-binding subunit [K02032]
  SCATT_31150: putative inner membrane protein translocase component YidC [K03217]
  SCATT_35480: preprotein translocase subunit SecE [K03073]
  SCATT_10980: preprotein translocase subunit SecG [K03075]
  SCATT_36040: preprotein translocase subunit SecY [K03076]
  SCATT_53030: secreted protein [K03210]
  SCATT_19990: preprotein translocase, SecA subunit [K03070; EC 7.4.2.8]
  SCATT_44090: putative signal recognition particle receptor [K03110]
  SCATT_44220: signal recognition particle protein [K03106; EC 3.6.5.4]
  SCATT_07500: phospholipase C, phosphocholine-specific [K01114; EC 3.1.4.3]
  SCATT_34330: non-hemolytic phospholipase C [K01114; EC 3.1.4.3]
  SCATT_48950: putative acid phosphatase [K01114; EC 3.1.4.3]
  SCATT_p05450: non-hemolytic phospholipase C [K01114; EC 3.1.4.3]
  SCATT_p09650: non-hemolytic phospholipase C [K01114; EC 3.1.4.3]
  SCATT_05420: lantibiotic dehydratase-like protein [K20483; EC 3.13.2.4]
  SCATT_28070: hypothetical protein [K20483; EC 3.13.2.4]
  SCATT_05430: hypothetical protein [K20484; EC 3.13.2.4]
  SCATT_28060: hypothetical protein [K20484; EC 3.13.2.4]

## Compounds on the reference map, across all species
Oxygen; Orthophosphate; Sulfate; Succinate semialdehyde; 4-Aminobutanoate; L-Noradrenaline; L-Adrenaline; L-Fucose; N-Butyryl-L-homoserine lactone; N-(3-Oxooctanoyl)homoserine lactone; N-Heptanoylhomoserine lactone; N-(3-Hydroxy-7-cis-tetradecenoyl)homoserine lactone; 2-Heptyl-3-hydroxy-quinolone; AI-2; 3',5'-Cyclic diGMP; CAI-1; N-Acyl-L-homoserine lactone; cis-11-Methyl-2-dodecenoic acid; 2-Heptyl-4(1H)-quinolone; N-(4-Coumaroyl)-L-homoserine lactone; (4S)-4-Hydroxy-5-phosphooxypentane-2,3-dione; N-(3-Hydroxybutanoyl)-L-homoserine lactone; N-Hexanoyl-L-homoserine lactone; N-(3-Oxohexanoyl)-L-homoserine lactone; N-Octanoyl-L-homoserine lactone; N-3-Hydroxyoctanoyl-L-homoserine lactone; N-3-Oxo-dodecanoyl-L-homoserine lactone; cis-2-Dodecenoic acid; AIP-1; CSP; CSP; Blp; SHP2; SHP3; cCF10; iCF10; cAD1; iAD1; ComX pheromone; PhrA pentapeptide; PhrC pentapeptide; PhrE pentapeptide; PhrF pentapeptide; PhrG pentapeptide; PhrH pentapeptide; PhrK pentapeptide; NprX peptide; PapR peptide; AIP-2; AIP-3; AIP-4; AgrD peptide; AgrD1 peptide; GBAP; R-THMF

## Related pathways
  Phenazine biosynthesis; Flagellar assembly
